AMP biosynthesis via de novo pathway in Methylococcus geothermalis

Class: Purine metabolism. Proteins placed by automatic annotation (unreviewed entries).

Sub-pathway: AMP from IMP
Step 1 of 2: adenylosuccinate synthase (EC 6.3.4.4). Genes: purA (GNH96_07255, A0A858Q7F7)
  IMP + L-aspartate + GTP = N(6)-(1,2-dicarboxyethyl)-AMP + GDP + phosphate + 2 H(+) [RHEA:15753]
Step 2 of 2: adenylosuccinate lyase (EC 4.3.2.2). Genes: purB (GNH96_09755, A0A858Q8Z7)
  (2S)-2-[5-amino-1-(5-phospho-beta-D-ribosyl)imidazole-4-carboxamido]succinate = 5-amino-1-(5-phospho-beta-D-ribosyl)imidazole-4-carboxamide + fumarate [RHEA:23920]
  N(6)-(1,2-dicarboxyethyl)-AMP = fumarate + AMP [RHEA:16853]
